# Polyketide sugar unit biosynthesis - Sulfurovum lithotrophicum
KEGG pathway slh00523
Organism: Sulfurovum lithotrophicum (Prokaryotes > Bacteria > Campylobacterota > Sulfurovum)
Projected from a reference pathway through KEGG orthologs, so not all of it need apply to this organism.
Class: Metabolism > Metabolism of terpenoids and polyketides

dTDP-L-Rha biosynthesis, Glc-1P => dTDP-L-Rha (module M00793, complete in this genome):
1) D-Glucose 1-phosphate => dTDP-glucose. dTTP + D-Glucose 1-phosphate <=> Diphosphate + dTDP-glucose (R02328, EC 2.7.7.24). Catalysed by glucose-1-phosphate thymidylyltransferase: YH65_01475.
2) dTDP-glucose => dTDP-4-oxo-6-deoxy-D-glucose. dTDP-glucose <=> dTDP-4-oxo-6-deoxy-D-glucose + H2O (R06513, EC 4.2.1.46). Catalysed by dTDP-glucose 4,6-dehydratase: YH65_01490.
3) dTDP-4-oxo-6-deoxy-D-glucose <=> dTDP-4-dehydro-beta-L-rhamnose (R06514, EC 5.1.3.13). Catalysed by dTDP-4-dehydrorhamnose 3,5-epimerase: YH65_01480.
4) dTDP-4-dehydro-beta-L-rhamnose => dTDP-L-rhamnose. dTDP-L-rhamnose + NADP+ <=> dTDP-4-dehydro-beta-L-rhamnose + NADPH + H+ (R02777, EC 1.1.1.133). Catalysed by dTDP-4-dehydrorhamnose reductase: YH65_01485.

Modules complete in this genome:
* dTDP-L-Rha biosynthesis, Glc-1P => dTDP-L-Rha (M00793)
